# Riemerella anatipestifer RA-3M

Carbohydrate-active enzymes of this genome, by CAZy family (locus or protein name [GenBank protein]).
Taxonomy ID: 34085
Lineage: cellular organisms; Bacteria; Pseudomonadati; FCB group; Bacteroidota/Chlorobiota group; Bacteroidota; Flavobacteriia; Flavobacteriales; Weeksellaceae; Riemerella
Glycoside Hydrolases (GH) in 5 proteins; GlycosylTransferases (GT) in 33 proteins; Carbohydrate Esterases (CE) in 2 proteins; Carbohydrate-Binding Modules (CBM) in 2 proteins

GH3 (1): V2H88_07415 [WVV09434.1]
GH25 (1): V2H88_04035 [WVV09242.1]
GH73+CBM50+CBM50 (1): V2H88_08805 [WVV08260.1]
GH97 (1): V2H88_00115 [WVV08502.1]
GH171 (1): V2H88_08130 [WVV08132.1]
GT2 (14): V2H88_00925 [WVV08651.1]; V2H88_07320 [WVV07986.1]; V2H88_07345 [WVV07991.1]; V2H88_06225 [WVV07775.1]; V2H88_00970 [WVV08660.1]; V2H88_07355 [WVV07993.1]; V2H88_04335 [WVV09295.1]; V2H88_01635 [WVV08788.1]; V2H88_05990 [WVV07730.1]; V2H88_01440 [WVV08749.1]; V2H88_03765 [WVV09188.1]; V2H88_03410 [WVV09119.1]; V2H88_00690 [WVV08608.1]; V2H88_04820 [WVV09388.1]
GT4 (8): V2H88_03740 [WVV09183.1]; V2H88_00475 [WVV08567.1]; V2H88_05960 [WVV07724.1]; V2H88_07420 (BshA) [WVV08005.1]; V2H88_04320 [WVV09293.1]; V2H88_05045 [WVV07557.1]; V2H88_00700 [WVV08610.1]; V2H88_04340 [WVV09296.1]
GT5 (1): V2H88_08405 [WVV08186.1]
GT19 (1): V2H88_03635 (LpxB) [WVV09163.1]
GT28 (1): V2H88_05285 (MurG) [WVV07602.1]
GT30 (1): V2H88_06920 [WVV07908.1]
GT32 (1): V2H88_07335 [WVV07989.1]
GT51 (2): V2H88_06040 [WVV07739.1]; V2H88_00160 (MtgA) [WVV08509.1]
GT119 (2): V2H88_05290 [WVV07603.1]; V2H88_06895 (RodA) [WVV07903.1]
GT122 (1): V2H88_06195 [WVV07769.1]
GTnc (1): V2H88_09070 [WVV08311.1]
CE11 (1): V2H88_03055 [WVV09050.1]
CE14 (1): V2H88_04775 (Bshb1) [WVV09379.1]
CBM50+CBM50+CBM50 (1): V2H88_06660 [WVV07856.1]